A KEGG organism pathway
Organism: Chionomys nivalis (European snow vole) (Eukaryotes > Animals > Mammals > Rodents)
Derived from the reference map by orthology, which does not show that the pathway is active here.
Only part of this genome's gene assignments is listed here.

## Genes
* Ngfr (130877594): tumor necrosis factor receptor superfamily member 16 [K02583]
* Chrna1 (130864619): nicotinic acetylcholine receptor alpha-1 [K04803]
* Ncam2 (130871775): neural cell adhesion molecule [K06491]
* Ncam1 (130872708): neural cell adhesion molecule [K06491]
* Nectin4 (130874711): poliovirus receptor-related 4 [K06593]
* 130877825: asialoglycoprotein receptor 1 [K10063]

This pathway is Virion - Ebolavirus, Lyssavirus and Morbillivirus - Chionomys nivalis (European snow vole).
KEGG pathway cnl03265
Class: Genetic Information Processing > Information processing in viruses
